Pathway: Ascorbate and aldarate metabolism - Sodalis glossinidius
KEGG pathway sgl00053
Organism: Sodalis glossinidius (Prokaryotes > Bacteria > Enterobacteria > Sodalis)
Projected from a reference pathway through KEGG orthologs, so not all of it need apply to this organism.
Class: Metabolism > Carbohydrate metabolism

UDP-GlcA/GalA biosynthesis, UDP-Glc => UDP-GlcA => UDP-GalA (module M00999, complete in this genome):
(1) UDP-glucose => UDP-glucuronate. UDP-glucose + H2O + 2 NAD+ <=> UDP-glucuronate + 2 NADH + 2 H+ (R00286, EC 1.1.1.22). Catalysed by UDPglucose 6-dehydrogenase: SG1368.
(2) UDP-glucuronate <=> UDP-D-galacturonate (R01385, EC 5.1.3.6). Catalysed by UDP-glucuronate 4-epimerase: SG1369.

Further reactions:
Ascorbate => L-Ascorbate 6-phosphate. Protein N(pi)-phospho-L-histidine + Ascorbate <=> Protein histidine + L-Ascorbate 6-phosphate (R07671, EC 2.7.1.194). Catalysed by ascorbate PTS system EIIA or EIIAB component: PTS system IIA component (SG2041); ascorbate PTS system EIIB component: PTS system IIB component (SG2042).
L-Ribulose 5-phosphate <=> D-Xylulose 5-phosphate (R05850, EC 5.1.3.4). Catalysed by L-ribulose-5-phosphate 4-epimerase: SG1415.

Modules complete in this genome:
UDP-GlcA/GalA biosynthesis, UDP-Glc => UDP-GlcA => UDP-GalA (M00999)
